Oxidative phosphorylation in Rhodopirellula bahusiensis

Class: Energy metabolism. Proteins placed by automatic annotation (unreviewed entries).

Member: cytochrome-c oxidase (EC 7.1.1.9). Genes: ctaD (CEE69_23410, A0A2G1W236)
  4 Fe(II)-[cytochrome c] + O2 + 8 H(+)(in) = 4 Fe(III)-[cytochrome c] + 2 H2O + 4 H(+)(out) [RHEA:11436]
